MapMan bin: Vesicle trafficking > endocytic trafficking > ESCRT-mediated sorting > ESCRT-II complex > component VPS36
Species: Actinidia chinensis
Database: MapMan bin assignment (PLAZA 5.0)
Identifier: 22.4.1.2.3
Parent bin: Vesicle trafficking > endocytic trafficking > ESCRT-mediated sorting > ESCRT-II complex

Genes assigned to this bin (1):
- Actinidia17467
